Acetyl-CoA biosynthesis in Micromonospora rifamycinica

Class: Metabolic intermediate biosynthesis. Proteins placed by automatic annotation (unreviewed entries).

Sub-pathway: acetyl-CoA from acetate
Step 1 of 2: acetate kinase (EC 2.7.2.1). Genes: ackA (GA0070623_4768, A0A109II24)
  acetate + ATP = acetyl phosphate + ADP [RHEA:11352]
Step 2 of 2: phosphate acetyltransferase (EC 2.3.1.8). Genes: GA0070623_4769 (A0A109II82)
  acetyl-CoA + phosphate = acetyl phosphate + CoA [RHEA:19521]
